N(7)-methylguanine-tRNA biosynthesis in Streptomyces argyrophylli

Class: tRNA modification. Proteins placed by automatic annotation (unreviewed entries).

Member: tRNA (guanine(46)-N(7))-methyltransferase (EC 2.1.1.33). Genes: trmB (HKX69_18355, A0A6M4PIZ6)
  guanosine(46) in tRNA + S-adenosyl-L-methionine = N(7)-methylguanosine(46) in tRNA + S-adenosyl-L-homocysteine [RHEA:42708]
